Organism: Rhodothermus profundi. Proteins placed by automatic annotation (unreviewed entries).

Sub-pathway: (S)-lactate from pyruvate
Step 1 of 1: L-lactate dehydrogenase (EC 1.1.1.27). Genes: ldh (SAMN04488087_1599, A0A1M6TZC8)
  (S)-lactate + NAD(+) = pyruvate + NADH + H(+) [RHEA:23444]

Pathway: pyruvate fermentation to lactate (fermentation) in Rhodothermus profundi.
